A KEGG organism pathway
Organism: Pelolinea submarina (Prokaryotes > Bacteria > Chloroflexota > Pelolinea)
Genes are placed on KEGG's reference pathway by orthology. The organism may not use every step.

[Reactions]
* UDP-glucose <=> UDP-glucuronate. UDP-glucose + H2O + 2 NAD+ <=> UDP-glucuronate + 2 NADH + 2 H+ (R00286, EC 1.1.1.22). Catalysed by UDPglucose 6-dehydrogenase: Pelsub_P1163.
* Xylitol <=> D-Xylulose. Xylitol + NAD+ <=> D-Xylulose + NADH + H+ (R01896, EC 1.1.1.14). Catalysed by L-iditol 2-dehydrogenase: Pelsub_P0936, Pelsub_P2504, Pelsub_P0904, Pelsub_P0308.
* D-Xylulose <=> D-Xylulose 5-phosphate. ATP + D-Xylulose <=> ADP + D-Xylulose 5-phosphate (R01639, EC 2.7.1.17). Catalysed by xylulokinase: Pelsub_P1049, Pelsub_P0599, Pelsub_P0938, Pelsub_P3017, Pelsub_P0966.
* L-Xylulose <=> L-Xylulose 1-phosphate. ATP + L-Xylulose <=> ADP + L-Xylulose 1-phosphate (R01902, EC 2.7.1.5). Catalysed by rhamnulokinase: Pelsub_P0970, Pelsub_P0444.
* L-Xylulose 1-phosphate <=> Glycerone phosphate + Glycolaldehyde (R01785, EC 4.1.2.19). Catalysed by rhamnulose-1-phosphate aldolase: Pelsub_P0445.
* D-Xylose <=> D-Xylulose (R01432, EC 5.3.1.5). Catalysed by xylose isomerase: Pelsub_P0955, Pelsub_P0964, Pelsub_P1898.
* D-Ribulose 5-phosphate <=> D-Xylulose 5-phosphate (R01529, EC 5.1.3.1). Catalysed by ribulose-phosphate 3-epimerase: Pelsub_P1789, Pelsub_P2508.
* D-Ribulose <=> D-Ribulose 5-phosphate. ATP + D-Ribulose <=> ADP + D-Ribulose 5-phosphate (R01526, EC 2.7.1.16). Catalysed by L-ribulokinase: Pelsub_P0685.
* D-Ribulose 1-phosphate <=> Glycerone phosphate + Glycolaldehyde (R12696, EC 4.1.2.17). Catalysed by L-fuculose-phosphate aldolase: Pelsub_P0596, Pelsub_P0753.
* L-Arabinose <=> L-Ribulose (R01761, EC 5.3.1.4). Catalysed by L-arabinose isomerase: Pelsub_P3002, Pelsub_P0687.
* L-Ribulose <=> L-Ribulose 5-phosphate. ATP + L-Ribulose <=> ADP + L-Ribulose 5-phosphate (R02439, EC 2.7.1.16). Catalysed by L-ribulokinase: Pelsub_P0685.
* L-Ribulose 5-phosphate <=> D-Xylulose 5-phosphate (R05850, EC 5.1.3.4). Catalysed by L-ribulose-5-phosphate 4-epimerase: Pelsub_P0686, Pelsub_P2249, Pelsub_P0976, Pelsub_P2854.

[Compounds on the reference map, across all species]
Pyruvate; 2-Oxoglutarate; UDP-glucose; D-Glucose 1-phosphate; Glycerone phosphate; Glycerol; UDP-glucuronate; D-Xylose; D-Glucuronate; D-Ribulose 5-phosphate; 2-Dehydro-3-deoxy-D-gluconate; D-Arabinose; D-Xylulose 5-phosphate; L-Arabinose; Glycolaldehyde; D-Ribulose; D-Xylulose; L-Xylulose; D-Galacturonate; Xylitol; 2,5-Dioxopentanoate; Pectate; Ribitol; D-Lyxose; D-Xylonate; L-Ribulose; D-Mannonate; L-Arabitol; D-Tagaturonate; 3-Dehydro-L-gulonate; Pectin; CDP-ribitol; L-Gulonate; D-Altronate; D-Fructuronate; D-Ribitol 5-phosphate; L-Ribulose 5-phosphate; L-Lyxose; D-Arabitol; D-Xylonolactone; Digalacturonate; L-Glyceraldehyde; D-Xylono-1,4-lactone; beta-D-Glucuronoside; L-Xylulose 5-phosphate; 2-Dehydro-3-deoxy-D-xylonate; 5-Dehydro-4-deoxy-D-glucuronate; (4S)-4,6-Dihydroxy-2,5-dioxohexanoate; (4R,5S)-4,5,6-Trihydroxy-2,3-dioxohexanoate; D-Glucuronate 1-phosphate; L-Xylonate; L-Lyxonate; 4-(4-Deoxy-alpha-D-gluc-4-enuronosyl)-D-galacturonate; L-Xylulose 1-phosphate; 3-Dehydro-L-gulonate 6-phosphate; L-Galactonate; 2-Dehydro-3-deoxy-L-galactonate; D-Ribulose 1-phosphate; 4-Deoxy-L-threo-hex-4-enopyranuronate

The pathway described above: Pentose and glucuronate interconversions - Pelolinea submarina
KEGG pathway psub00040
Class: Metabolism > Carbohydrate metabolism

[Related pathways]
* Glycolysis / Gluconeogenesis; Citrate cycle (TCA cycle); Pentose phosphate pathway; Galactose metabolism; Ascorbate and aldarate metabolism; Starch and sucrose metabolism; Amino sugar and nucleotide sugar metabolism; Glycerolipid metabolism; Inositol phosphate metabolism; Riboflavin metabolism
